Inositol phosphate metabolism - Pasteurella canis
KEGG pathway pcai00562
Organism: Pasteurella canis (Prokaryotes > Bacteria > other Gammaproteobacteria > Pasteurella)
Genes are placed on KEGG's reference pathway by orthology. The organism may not use every step.
Class: Metabolism > Carbohydrate metabolism

Reactions:
- 1D-myo-Inositol 3-phosphate => myo-Inositol. 1D-myo-Inositol 3-phosphate + H2O <=> myo-Inositol + Orthophosphate (R01187, EC 3.1.3.25). Catalysed by myo-inositol-1(or 4)-monophosphatase: suhB (K7G93_001034).
- Inositol 1-phosphate => myo-Inositol. Inositol 1-phosphate + H2O <=> myo-Inositol + Orthophosphate (R01185, EC 3.1.3.25). Catalysed by myo-inositol-1(or 4)-monophosphatase: suhB.
- Glycerone phosphate => D-Glyceraldehyde 3-phosphate. D-Glyceraldehyde 3-phosphate <=> Glycerone phosphate (R01015, EC 5.3.1.1). Catalysed by triosephosphate isomerase (TIM): tpiA (K7G93_001326), tpiA (K7G93_001896).
- myo-Inositol 4-phosphate => myo-Inositol. myo-Inositol 4-phosphate + H2O <=> myo-Inositol + Orthophosphate (R01186, EC 3.1.3.25). Catalysed by myo-inositol-1(or 4)-monophosphatase: suhB.
